Protein modification > lipidation > glycophosphatidylinositol (GPI) anchor addition
Oryza sativa ssp. japonica, MapMan bin assignment (PLAZA 5.0)

Identifier: 18.3.4
Parent bin: Protein modification > lipidation
Child terms with annotated genes: Protein modification > lipidation > glycophosphatidylinositol (GPI) anchor addition > GPI pre-assembly (17); Protein modification > lipidation > glycophosphatidylinositol (GPI) anchor addition > GPI transamidase complex (6)

Protein modification > lipidation > glycophosphatidylinositol (GPI) anchor addition > GPI pre-assembly (17):
LOC107277657 LOC136354920 LOC4324190 LOC4329782 LOC4330019 LOC4331492 LOC4333686 LOC4337416 LOC4337911 LOC4348186 LOC4349445 LOC4352265 LOC4352700 LOC9267411 LOC9268920 LOC9269143 Os10g0200800

Protein modification > lipidation > glycophosphatidylinositol (GPI) anchor addition > GPI transamidase complex (6):
LOC107276856 LOC4324399 LOC4324979 LOC4328747 LOC4330366 LOC9271607
